KCNMB3
Organism: Homo sapiens
Evidence: text mining, prediction, high-throughput screens or automatic expansion of pathway diagrams; not curated as such by hand
Identifier: Q9NPA1
Protein name: Calcium-activated potassium channel subunit beta-3

Text-mined or predicted regulation:
1. Transcription factors without a cited paper, each regulates transcription of KCNMB3: ATF4 [ReMap, DoRothEA confidence D]; CEBPA, CTCF, E2F4, FOS, FOXA1, GATA3 [PAZAR, DoRothEA confidence D]

Intercellular roles and location: cell surface, extracellular, intracellular, ion channel, transmembrane, transporter